Tetrahydrofolate interconversion in Mycobacterium parascrofulaceum ATCC BAA-614

Class: One-carbon metabolism. Proteins placed by automatic annotation (unreviewed entries).

Member: glycine hydroxymethyltransferase (EC 2.1.2.1). Genes: glyA (HMPREF0591_5008, D5PFR4)
  (6R)-5,10-methylene-5,6,7,8-tetrahydrofolate + glycine + H2O = (6S)-5,6,7,8-tetrahydrofolate + L-serine [RHEA:15481]
Member: methylenetetrahydrofolate dehydrogenase (NADP(+)) (EC 1.5.1.5); methenyltetrahydrofolate cyclohydrolase (EC 3.5.4.9). Genes: folD (HMPREF0591_3949, D5PCQ5)
  (6R)-5,10-methylene-5,6,7,8-tetrahydrofolate + NADP(+) = (6R)-5,10-methenyltetrahydrofolate + NADPH [RHEA:22812]
  (6R)-5,10-methenyltetrahydrofolate + H2O = (6R)-10-formyltetrahydrofolate + H(+) [RHEA:23700]
Other members. Genes: HMPREF0591_2886 (D5P9P2)
